Organism: Deinococcus hopiensis KR-140. Proteins placed by automatic annotation (unreviewed entries).

Sub-pathway: isopentenyl diphosphate from 1-deoxy-D-xylulose 5-phosphate
Step 1 of 6: 1-deoxy-D-xylulose-5-phosphate reductoisomerase (EC 1.1.1.267). Genes: dxr (SAMN00790413_01288, A0A1W1VEL9)
  2-C-methyl-D-erythritol 4-phosphate + NADP(+) = 1-deoxy-D-xylulose 5-phosphate + NADPH + H(+) [RHEA:13717]
Step 2 of 6: 2-C-methyl-D-erythritol 4-phosphate cytidylyltransferase (EC 2.7.7.60). Genes: ispD (SAMN00790413_00169, A0A1W1V5T5)
  2-C-methyl-D-erythritol 4-phosphate + CTP + H(+) = 4-CDP-2-C-methyl-D-erythritol + diphosphate [RHEA:13429]
Step 3 of 6: 4-(cytidine 5'-diphospho)-2-C-methyl-D-erythritol kinase (EC 2.7.1.148). Genes: ispE (SAMN00790413_00168, A0A1W1V5Y0)
  4-CDP-2-C-methyl-D-erythritol + ATP = 4-CDP-2-C-methyl-D-erythritol 2-phosphate + ADP + H(+) [RHEA:18437]
Step 4 of 6: 2-C-methyl-D-erythritol 2,4-cyclodiphosphate synthase (EC 4.6.1.12). Genes: ispF (SAMN00790413_03141, A0A1W1VRU1)
  4-CDP-2-C-methyl-D-erythritol 2-phosphate = 2-C-methyl-D-erythritol 2,4-cyclic diphosphate + CMP [RHEA:23864]
Step 5 of 6: (E)-4-hydroxy-3-methylbut-2-enyl-diphosphate synthase (flavodoxin) (EC 1.17.7.3). Genes: ispG (SAMN00790413_01437, A0A1W1VFH7)
  (2E)-4-hydroxy-3-methylbut-2-enyl diphosphate + oxidized [flavodoxin] + H2O + 2 H(+) = 2-C-methyl-D-erythritol 2,4-cyclic diphosphate + reduced [flavodoxin] [RHEA:43604]
Step 6 of 6: 4-hydroxy-3-methylbut-2-enyl diphosphate reductase (EC 1.17.7.4). Genes: ispH (SAMN00790413_01767, A0A1W1VHT3)
  isopentenyl diphosphate + 2 oxidized [2Fe-2S]-[ferredoxin] + H2O = (2E)-4-hydroxy-3-methylbut-2-enyl diphosphate + 2 reduced [2Fe-2S]-[ferredoxin] + 2 H(+) [RHEA:24488]
  dimethylallyl diphosphate + 2 oxidized [2Fe-2S]-[ferredoxin] + H2O = (2E)-4-hydroxy-3-methylbut-2-enyl diphosphate + 2 reduced [2Fe-2S]-[ferredoxin] + 2 H(+) [RHEA:24825]

Pathway: isopentenyl diphosphate biosynthesis via DXP pathway (isoprenoid biosynthesis) in Deinococcus hopiensis KR-140.
